Organism: uncultured Woeseiaceae bacterium, genome GCA_902167415.1 (Gammaproteobacteria); 1 of 7 orthologous groups of one pathway present.

- DotG, Type IVB secretion/DNA transfer system protein DotG/IcmE, contains pentapeptide repeats (COG1357): JTBB02_V1_60004 (VUX54961.1, 151 aa)
Not found in this genome: DotC (COG6034), DotD (COG6035), DotE (COG6036), DotF (COG6037), DotH (COG6038), DotN (COG6039)

Pathway or system: Type IVB secretion/DNA transfer system.
